L-threonine degradation via oxydo-reductase pathway in Tenacibaculum pelagium

Class: Amino-acid degradation. Proteins placed by automatic annotation (unreviewed entries).

Sub-pathway: glycine from L-threonine
Step 2 of 2: glycine C-acetyltransferase (EC 2.3.1.29). Genes: kbl (H3Z83_11240, A0A839ARY0)
  glycine + acetyl-CoA = (2S)-2-amino-3-oxobutanoate + CoA [RHEA:20736]
